Glycolysis in Saccharomyces cerevisiae x Saccharomyces kudriavzevii VIN7

Class: Carbohydrate degradation. Proteins placed by automatic annotation (unreviewed entries).

Sub-pathway: D-glyceraldehyde 3-phosphate and glycerone phosphate from D-glucose
Step 1 of 4: hexokinase (EC 2.7.1.1); glucokinase (EC 2.7.1.2). Genes: VIN7_1571 (H0GFS8), VIN7_1585 (H0GFX8), VIN7_6937 (H0GUE7), VIN7_6946 (H0GUF7)
  D-glucose + ATP = D-glucose 6-phosphate + ADP + H(+) [RHEA:17825]
  a D-hexose + ATP = a D-hexose 6-phosphate + ADP + H(+) [RHEA:22740]
  D-fructose + ATP = D-fructose 6-phosphate + ADP + H(+) [RHEA:16125]
Step 2 of 4: glucose-6-phosphate isomerase (EC 5.3.1.9). Genes: pgi (VIN7_0347, H0GCQ3), pgi (VIN7_5701, H0GRI0)
  alpha-D-glucose 6-phosphate = beta-D-fructose 6-phosphate [RHEA:11816]
Step 3 of 4: 6-phosphofructokinase (EC 2.7.1.11). Genes: VIN7_2009 (H0GGX2), VIN7_3846 (H0GLB3), VIN7_7374 (H0GVD9), VIN7_9257 (H0GZJ1)
  beta-D-fructose 6-phosphate + ATP = beta-D-fructose 1,6-bisphosphate + ADP + H(+) [RHEA:16109]
Step 4 of 4: fructose-bisphosphate aldolase (EC 4.1.2.13). Genes: VIN7_2949 (H0GJ73), VIN7_5279 (H0GQJ2), VIN7_8353 (H0GXI1)
  beta-D-fructose 1,6-bisphosphate = D-glyceraldehyde 3-phosphate + dihydroxyacetone phosphate [RHEA:14729]

Sub-pathway: D-glyceraldehyde 3-phosphate from glycerone phosphate
Step 1 of 1: triose-phosphate isomerase (EC 5.3.1.1). Genes: VIN7_0778 (H0GE11), VIN7_6169 (H0GSL8)
  D-glyceraldehyde 3-phosphate = dihydroxyacetone phosphate [RHEA:18585]

Sub-pathway: pyruvate from D-glyceraldehyde 3-phosphate
Step 1 of 5: glyceraldehyde-3-phosphate dehydrogenase (phosphorylating) (EC 1.2.1.12); glyceraldehyde-3-phosphate dehydrogenase (NAD(P)(+)) (phosphorylating) (EC 1.2.1.59). Genes: VIN7_7332 (H0GVA3)
  D-glyceraldehyde 3-phosphate + phosphate + NAD(+) = (2R)-3-phospho-glyceroyl phosphate + NADH + H(+) [RHEA:10300]
  NADH + H2O = (6R)-NADHX [RHEA:57360]
  NADPH + H2O = (6R)-NADPHX [RHEA:57368]
  NADH + H2O = (6S)-NADHX [RHEA:57364]
  NADPH + H2O = (6S)-NADPHX [RHEA:57372]
Step 1 of 5: glyceraldehyde-3-phosphate dehydrogenase (phosphorylating) (EC 1.2.1.12); glyceraldehyde-3-phosphate dehydrogenase (NAD(P)(+)) (phosphorylating) (EC 1.2.1.59). Genes: VIN7_8041 (H0GWY1)
  D-glyceraldehyde 3-phosphate + phosphate + NAD(+) = (2R)-3-phospho-glyceroyl phosphate + NADH + H(+) [RHEA:10300]
  NADH + H2O = (6S)-NADHX [RHEA:57364]
  NADH + H2O = (6R)-NADHX [RHEA:57360]
  NADPH + H2O = (6R)-NADPHX [RHEA:57368]
  NADPH + H2O = (6S)-NADPHX [RHEA:57372]
Step 1 of 5: glyceraldehyde-3-phosphate dehydrogenase (phosphorylating) (EC 1.2.1.12); glyceraldehyde-3-phosphate dehydrogenase (NAD(P)(+)) (phosphorylating) (EC 1.2.1.59). Genes: VIN7_1968 (H0GGT7)
  D-glyceraldehyde 3-phosphate + phosphate + NAD(+) = (2R)-3-phospho-glyceroyl phosphate + NADH + H(+) [RHEA:10300]
  NADH + H2O = (6S)-NADHX [RHEA:57364]
  NADPH + H2O = (6R)-NADPHX [RHEA:57368]
  NADH + H2O = (6R)-NADHX [RHEA:57360]
  NADPH + H2O = (6S)-NADPHX [RHEA:57372]
Step 1 of 5: glyceraldehyde-3-phosphate dehydrogenase (phosphorylating) (EC 1.2.1.12); glyceraldehyde-3-phosphate dehydrogenase (NAD(P)(+)) (phosphorylating) (EC 1.2.1.59). Genes: VIN7_2630 (H0GID8)
  D-glyceraldehyde 3-phosphate + phosphate + NAD(+) = (2R)-3-phospho-glyceroyl phosphate + NADH + H(+) [RHEA:10300]
  NADPH + H2O = (6R)-NADPHX [RHEA:57368]
  NADH + H2O = (6S)-NADHX [RHEA:57364]
  NADH + H2O = (6R)-NADHX [RHEA:57360]
  NADPH + H2O = (6S)-NADPHX [RHEA:57372]
Step 1 of 5: glyceraldehyde-3-phosphate dehydrogenase (phosphorylating) (EC 1.2.1.12); glyceraldehyde-3-phosphate dehydrogenase (NAD(P)(+)) (phosphorylating) (EC 1.2.1.59). Genes: VIN7_7993 (H0GWU4)
  D-glyceraldehyde 3-phosphate + phosphate + NAD(+) = (2R)-3-phospho-glyceroyl phosphate + NADH + H(+) [RHEA:10300]
  NADPH + H2O = (6S)-NADPHX [RHEA:57372]
  NADPH + H2O = (6R)-NADPHX [RHEA:57368]
  NADH + H2O = (6R)-NADHX [RHEA:57360]
  NADH + H2O = (6S)-NADHX [RHEA:57364]
Step 3 of 5: phosphoglycerate mutase (2,3-diphosphoglycerate-dependent) (EC 5.4.2.11); phosphoglycerate mutase (2,3-diphosphoglycerate-independent) (EC 5.4.2.12). Genes: VIN7_0722 (H0GDV6), VIN7_2869 (H0GJ01), VIN7_8276 (H0GXC9), VIN7_9812 (H0H0U3)
  (2R)-2-phosphoglycerate = (2R)-3-phosphoglycerate [RHEA:15901]
Step 4 of 5: phosphopyruvate hydratase (EC 4.2.1.11). Genes: VIN7_2021 (H0GGY4), VIN7_2265 (H0GHK6), VIN7_5249 (H0GQF6), VIN7_7387 (H0GVE8), VIN7_7633 (H0GW01)
  (2R)-2-phosphoglycerate = phosphoenolpyruvate + H2O [RHEA:10164]
Step 5 of 5: pyruvate kinase (EC 2.7.1.40). Genes: VIN7_0023 (H0GBV9), VIN7_4741 (H0GP36), VIN7_5370 (H0GQS9)
  pyruvate + ATP = phosphoenolpyruvate + ADP + H(+) [RHEA:18157]

Not placed at a step:
Other members. Genes: VIN7_0505 (H0GD35), VIN7_1186 (H0GEU3), VIN7_3525 (H0GKW2), VIN7_5816 (H0GRS6), VIN7_6572 (H0GTI8), VIN7_8932 (H0GYT1)
